Reactions with no subsystem in Faecalicatena fissicatena KCTC 15010
Subsystem of EMBL GEMs Faecalicatena fissicatena KCTC 15010, a genome-scale metabolic model of Faecalicatena fissicatena KCTC 15010. It holds 23 reactions and 26 genes.

reaction | equation | compartment | EC | gene rule | PMID
ALCD2yi: Alcohol dehydrogenase (ethanol, NADP) | Acetaldehyde + H+ + Nicotinamide adenine dinucleotide phosphate - reduced -> Ethanol + Nicotinamide adenine dinucleotide phosphate | cytosol | 1.1.1.71 | WP_047772761.1 | -
ALCD3: Alcohol dehydrogenase (propanol) | Nicotinamide adenine dinucleotide + 1-Propanol <-> H+ + Nicotinamide adenine dinucleotide - reduced + Propanal | cytosol | 1.1.1.202 | WP_084727558.1 | -
ALCD4y: Alcohol dehydrogenase (butanol) NADP depnedent | Nicotinamide adenine dinucleotide phosphate + Butanol -> Butanal + H+ + Nicotinamide adenine dinucleotide phosphate - reduced | cytosol | 1.1.1, 1.1.1.-, 1.1.1.1 | WP_009004170.1 | -
GTHPe_1: Glutathione peroxidase | Oxidized glutathione + 2 H2O <-> 2 Reduced glutathione + Hydrogen peroxide | extracellular space | - | WP_009002808.1 | -
HACD1_2: 3 hydroxyacyl CoA dehydrogenase  acetoacetyl CoA | Acetoacetyl-CoA + H+ + Nicotinamide adenine dinucleotide - reduced <-> Nicotinamide adenine dinucleotide + S 3 Hydroxybutyryl CoA | cytosol | - | WP_047775888.1 | -
ECOAH1_2: 3 hydroxyacyl CoA dehydratase  3 hydroxybutanoyl CoA | S 3 Hydroxybutyryl CoA <-> Crotonoyl-CoA + H2O | cytosol | - | - | -
KARA1i: Acetohydroxy acid isomeroreductase | (S)-2-Acetolactate + H+ + Nicotinamide adenine dinucleotide phosphate - reduced -> (R)-2,3-Dihydroxy-3-methylbutanoate + Nicotinamide adenine dinucleotide phosphate | cytosol | 1.1.1.86 | WP_047774826.1 | -
NOX: NADH oxidase | H+ + Nicotinamide adenine dinucleotide - reduced + O2 -> Hydrogen peroxide + Nicotinamide adenine dinucleotide | cytosol | 1.6.3.3 | WP_047776502.1 and WP_047776504.1 | -
PGM_1: Phosphoglycerate mutase | 3-Phospho-D-glycerate <-> D-Glycerate 2-phosphate | cytosol | 5.4.2.12 | WP_009005319.1 | -
SCYSSL_1: SCYSSL | 2 Reduced glutathione + S-Sulfo-L-cysteine <-> L-Cysteine + Oxidized glutathione + H+ + Sulfite | cytosol | - | - | -
CYSLY3: Cysteine lyase (nadph) | L-Cysteine + H+ + Nicotinamide adenine dinucleotide phosphate - reduced -> L-Alanine + Hydrogen sulfide + Nicotinamide adenine dinucleotide phosphate | cytosol | - | WP_084727527.1 | -
Growth: Biomass reaction | 0.000215957 10-Formyltetrahydrofolate + 0.497466 L-Alanine + 0.000215957 S-Adenosyl-L-methionine + 0.286451 L-Arginine + 0.233442 L-Asparagine + 0.233442 L-Aspartate + 52.4155 ATP + 0.00504062 Calcium + 0.00504062 Chloride + 0.000557809 Coenzyme A + 9.68419e-05 Co2+ + 0.129292 CTP + 0.000686609 Cu2+ + 0.0886878 L-Cysteine + 0.0253397 DATP + 0.0261638 DCTP + 0.0261638 DGTP + 0.0253397 DTTP + 0.000215957 Flavin adenine dinucleotide oxidized + 0.00650293 Fe2+ + 0.00756142 Fe3+ + 0.254849 L-Glutamine + 0.254849 L-Glutamate + 0.59329 Glycine + 0.208303 GTP + 47.0666 H2O + 0.0917461 L-Histidine + 0.281354 L-Isoleucine + 0.189029 Potassium + 0.436303 L-Leucine + 0.332324 L-Lysine + 0.148832 L-Methionine + 0.00840103 Magnesium + 0.000215957 5,10-Methylenetetrahydrofolate + 0.000669178 Mn2+ + 9.68419e-05 Menaquinol 8 + 0.00177318 Nicotinamide adenine dinucleotide + 0.000432883 Nicotinamide adenine dinucleotide phosphate + 0.179414 L-Phenylalanine + 0.214074 L-Proline + 0.000215957 Pyridoxal 5'-phosphate + 0.000215957 Riboflavin + 0.208977 L-Serine + 0.004201 Sulfate + 0.000215957 5,6,7,8-Tetrahydrofolate + 0.000215957 Thiamine diphosphate + 0.245675 L-Threonine + 0.0550478 L-Tryptophan + 0.133541 L-Tyrosine + 0.0968419 Undecaprenyl-diphospho-N-acetylmuramoyl-(N-acetylglucosamine)-L-ala-D-glu-meso-2,6-diaminopimeloyl-D-ala-D-ala + 0.139553 UTP + 0.409798 L-Valine + 0.000330231 Zinc -> 52.2462 ADP + 52.2462 H+ + 52.242 Phosphate + 0.749462 Diphosphate | cytosol | - | - | -
SULR3_1: Sulfite reductase (ferredoxin dependent) | 8 H+ + Sulfite + 3 Ferredoxin (reduced form 4:2) -> 3 H2O + Hydrogen sulfide + 3 Ferredoxin (oxidized form 4:2) | cytosol | - | WP_047777570.1 and WP_047777572.1 | -
AOR_CL: Acetaldehyde:ferredoxin oxidoreductase | Acetaldehyde + H2O + Ferredoxin (oxidized form 4:2) -> Acetate + 3 H+ + Ferredoxin (reduced form 4:2) | cytosol | - | WP_047775360.1 | -
FRNDPR2r_1: Ferredoxin : nadp reductase | H+ + Nicotinamide adenine dinucleotide - reduced + 2 Nicotinamide adenine dinucleotide phosphate + Ferredoxin (reduced form 4:2) -> Nicotinamide adenine dinucleotide + 2 Nicotinamide adenine dinucleotide phosphate - reduced + Ferredoxin (oxidized form 4:2) | cytosol | - | WP_009004172.1 | -
CODH4_1: Carbon monoxide dehydrogenase / acetyl-CoA synthase 2 | H2O + Carbon monoxide + Ferredoxin (oxidized form 4:2) -> CO2 + 2 H+ + Ferredoxin (reduced form 4:2) | cytosol | - | WP_009002098.1 and WP_047774908.1 and WP_047774910.1 | -
POR_2: Pyruvate synthase | Coenzyme A + Pyruvate + Ferredoxin (oxidized form 4:2) <-> Acetyl-CoA + CO2 + H+ + Ferredoxin (reduced form 4:2) | cytosol | - | WP_009002279.1 or (WP_009001806.1 and WP_009001809.1 and WP_047775790.1 and WP_047775810.1) | -
CPPPGOAN2_1: Oxygen Independent coproporphyrinogen-III oxidase | 2 S-Adenosyl-L-methionine + Coproporphyrinogen III + 2 Nicotinamide adenine dinucleotide phosphate - reduced + 2 Ferredoxin (oxidized form 4:2) -> 2 CO2 + 2 5'-Deoxyadenosine + 2 H+ + 2 L-Methionine + 2 Nicotinamide adenine dinucleotide phosphate + Protoporphyrinogen IX + 2 Ferredoxin (reduced form 4:2) | cytosol | - | WP_047777264.1 | -
CYSTAi: Cysteine transaminase irreversible | L-Glutamate + Mercaptopyruvate -> 2-Oxoglutarate + L-Cysteine | cytosol | 2.6.1.3 | - | -
DAPNH4T: LL-diaminopimelate aminotransferase | LL-2,6-Diaminoheptanedioate + 2-Oxoglutarate -> L-Glutamate + H+ + H2O + 2,3,4,5-Tetrahydrodipicolinate | cytosol | 2.6.1.83 | WP_047774920.1 | -
CYSTGL_1: Cystathionine g lyase | H2O + L Cystathionine -> 2-Oxobutanoate + L-Cysteine + Ammonium | cytosol | - | WP_047775812.1 | -
CYSTL_1: Cystathionine b lyase | H2O + L Cystathionine -> L-Homocysteine + Ammonium + Pyruvate | cytosol | - | WP_047776685.1 | -
CYSTS_2: Cystathionine b synthase | L-Homocysteine + L-Serine -> H2O + L Cystathionine | cytosol | - | - | -